# Enzyme classification (part 2 of 2)

Organism: Glycine max
Source: MapMan bin assignment (MapMan store resource 533)

Enzyme classification > EC_2 transferases, continued:
IF7MaT, IMAT1, IOMT2, LOC100305358, LOC100305367, LOC100305374, LOC100305389, LOC100305392, LOC100305395, LOC100305411, LOC100305434, LOC100305443, LOC100305445, LOC100305925, LOC100499639, LOC100499905, LOC100500257, LOC100500470, LOC100527132, LOC100527248, LOC100527621, LOC100527891, LOC100775244, LOC100775269, LOC100775344,
LOC100775351, LOC100775378, LOC100775407, LOC100775420, LOC100775518, LOC100775549, LOC100775567, LOC100775661, LOC100775741, LOC100775779, LOC100775910, LOC100775935, LOC100776081, LOC100776196, LOC100776274, LOC100776284, LOC100776297, LOC100776361, LOC100776454, LOC100776542, LOC100776632, LOC100776745, LOC100776818, LOC100776894, LOC100777149,
LOC100777157, LOC100777342, LOC100777345, LOC100777426, LOC100777559, LOC100777573, LOC100777680, LOC100777885, LOC100777956, LOC100778030, LOC100778086, LOC100778179, LOC100778185, LOC100778189, LOC100778237, LOC100778266, LOC100778268, LOC100778340, LOC100778482, LOC100778537, LOC100778621, LOC100778626, LOC100778639, LOC100778817, LOC100778917,
LOC100778993, LOC100778995, LOC100779102, LOC100779112, LOC100779122, LOC100779176, LOC100779270, LOC100779280, LOC100779412, LOC100779474, LOC100779492, LOC100779563, LOC100779617, LOC100779652, LOC100779702, LOC100779807, LOC100779814, LOC100780224, LOC100780270, LOC100780411, LOC100780661, LOC100780795, LOC100781008, LOC100781031, LOC100781084,
LOC100781099, LOC100781132, LOC100781158, LOC100781199, LOC100781427, LOC100781442, LOC100781486, LOC100781785, LOC100781932, LOC100781943, LOC100781955, LOC100781977, LOC100781979, LOC100782035, LOC100782104, LOC100782182, LOC100782234, LOC100782302, LOC100782365, LOC100782592, LOC100782716, LOC100782720, LOC100782799, LOC100782933, LOC100782951,
LOC100783005, LOC100783007, LOC100783133, LOC100783152, LOC100783202, LOC100783255, LOC100783323, LOC100783385, LOC100783544, LOC100783673, LOC100783761, LOC100783778, LOC100783791, LOC100783861, LOC100784030, LOC100784191, LOC100784251, LOC100784387, LOC100784452, LOC100784660, LOC100785067, LOC100785084, LOC100785251, LOC100785313, LOC100785327,
LOC100785345, LOC100785450, LOC100785470, LOC100785521, LOC100785679, LOC100785731, LOC100785766, LOC100785862, LOC100785930, LOC100785979, LOC100785982, LOC100786063, LOC100786154, LOC100786236, LOC100786461, LOC100786495, LOC100786635, LOC100786860, LOC100786906, LOC100787038, LOC100787108, LOC100787192, LOC100787228, LOC100787276, LOC100787367,
LOC100787380, LOC100787409, LOC100787440, LOC100787480, LOC100787483, LOC100787536, LOC100787576, LOC100787718, LOC100787744, LOC100787825, LOC100787855, LOC100787907, LOC100788143, LOC100788297, LOC100788406, LOC100788434, LOC100788734, LOC100788873, LOC100788937, LOC100789023, LOC100789081, LOC100789180, LOC100789203, LOC100789206, LOC100789243,
LOC100789397, LOC100789402, LOC100789491, LOC100789580, LOC100789585, LOC100789677, LOC100789881, LOC100789900, LOC100790013, LOC100790111, LOC100790136, LOC100790304, LOC100790358, LOC100790371, LOC100790388, LOC100790489, LOC100790638, LOC100790752, LOC100790964, LOC100791042, LOC100791102, LOC100791363, LOC100791418, LOC100791498, LOC100791653,
LOC100791717, LOC100791780, LOC100791935, LOC100791974, LOC100792085, LOC100792149, LOC100792154, LOC100792175, LOC100792302, LOC100792323, LOC100792386, LOC100792458, LOC100792475, LOC100792511, LOC100792514, LOC100792548, LOC100792690, LOC100792738, LOC100792807, LOC100792864, LOC100792936, LOC100793053, LOC100793076, LOC100793137, LOC100793169,
LOC100793263, LOC100793348, LOC100793362, LOC100793451, LOC100793686, LOC100793699, LOC100793766, LOC100793815, LOC100793878, LOC100794022, LOC100794058, LOC100794122, LOC100794221, LOC100794392, LOC100794450, LOC100794504, LOC100794505, LOC100794508, LOC100794546, LOC100794588, LOC100794677, LOC100794730, LOC100794757, LOC100794866, LOC100795012,
LOC100795128, LOC100795180, LOC100795183, LOC100795237, LOC100795250, LOC100795270, LOC100795401, LOC100795616, LOC100795679, LOC100795721, LOC100795769, LOC100795810, LOC100795815, LOC100795822, LOC100796096, LOC100796108, LOC100796163, LOC100796178, LOC100796323, LOC100796465, LOC100796525, LOC100796618, LOC100796626, LOC100796678, LOC100796743,
LOC100796890, LOC100796916, LOC100797017, LOC100797080, LOC100797134, LOC100797152, LOC100797294, LOC100797338, LOC100797643, LOC100797690, LOC100798148, LOC100798237, LOC100798295, LOC100798326, LOC100798347, LOC100798384, LOC100798745, LOC100799115, LOC100799268, LOC100799382, LOC100799528, LOC100799624, LOC100799673, LOC100799685, LOC100799747,
LOC100799800, LOC100799867, LOC100799974, LOC100800017, LOC100800060, LOC100800078, LOC100800142, LOC100800179, LOC100800222, LOC100800314, LOC100800335, LOC100800377, LOC100800400, LOC100800437, LOC100800547, LOC100800663, LOC100800720, LOC100800801, LOC100800847, LOC100800849, LOC100800912, LOC100800937, LOC100801110, LOC100801137, LOC100801303,
LOC100801347, LOC100801403, LOC100801413, LOC100801466, LOC100801567, LOC100801580, LOC100801627, LOC100801634, LOC100801639, LOC100801695, LOC100801728, LOC100802029, LOC100802033, LOC100802271, LOC100802588, LOC100802768, LOC100802814, LOC100802830, LOC100802888, LOC100802928, LOC100803105, LOC100803418, LOC100803423, LOC100803633, LOC100804024,
LOC100804027, LOC100804065, LOC100804090, LOC100804497, LOC100804631, LOC100804719, LOC100804886, LOC100804981, LOC100805031, LOC100805163, LOC100805184, LOC100805266, LOC100805279, LOC100805352, LOC100805563, LOC100805589, LOC100805622, LOC100805692, LOC100805695, LOC100805784, LOC100805962, LOC100806069, LOC100806089, LOC100806225, LOC100806420,
LOC100806926, LOC100806955, LOC100807063, LOC100807077, LOC100807122, LOC100807238, LOC100807312, LOC100807403, LOC100807491, LOC100807516, LOC100807574, LOC100807618, LOC100807652, LOC100807653, LOC100807691, LOC100807743, LOC100807858, LOC100807864, LOC100807938, LOC100808051, LOC100808134, LOC100808224, LOC100808227, LOC100808302, LOC100808502,
LOC100808581, LOC100808660, LOC100808800, LOC100808814, LOC100809003, LOC100809116, LOC100809201, LOC100809236, LOC100809269, LOC100809337, LOC100809346, LOC100809508, LOC100809551, LOC100809588, LOC100809767, LOC100810046, LOC100810047, LOC100810103, LOC100810117, LOC100810124, LOC100810498, LOC100810554, LOC100810619, LOC100810776, LOC100810864,
LOC100810930, LOC100810932, LOC100810950, LOC100810997, LOC100811118, LOC100811260, LOC100811417, LOC100811463, LOC100811470, LOC100811523, LOC100811580, LOC100811671, LOC100811700, LOC100811907, LOC100811986, LOC100812031, LOC100812116, LOC100812131, LOC100812302, LOC100812768, LOC100812965, LOC100813166, LOC100813242, LOC100813304, LOC100813330,
LOC100813531, LOC100813643, LOC100813645, LOC100813762, LOC100813780, LOC100813880, LOC100813945, LOC100814012, LOC100814014, LOC100814233, LOC100814459, LOC100814618, LOC100814714, LOC100814821, LOC100814952, LOC100815143, LOC100815146, LOC100815349, LOC100815354, LOC100815462, LOC100815647, LOC100816006, LOC100816177, LOC100816227, LOC100816285,
LOC100816430, LOC100816666, LOC100816669, LOC100816683, LOC100816697, LOC100816809, LOC100816869, LOC100816903, LOC100817085, LOC100817140, LOC100817166, LOC100817208, LOC100817429, LOC100817470, LOC100817617, LOC100817652, LOC100817697, LOC100817777, LOC100817874, LOC100817899, LOC100818184, LOC100818242, LOC100818310, LOC100818475, LOC100818536,
LOC100818547, LOC100818822, LOC100819097, LOC100819100, LOC100819209, LOC100819302, LOC100819328, LOC100819383, LOC100819539, LOC100819550, LOC100819588, LOC100819674, LOC100819680, LOC100819727, LOC100819830, LOC100819959, LOC100820082, LOC100820150, LOC100820258, LOC100820273, LOC100820325, LOC100820366, LOC100820454, LOC100820538, LOC102659686,
LOC102660074, LOC102660160, LOC102660440, LOC102660670, LOC102661404, LOC102662076, LOC102662104, LOC102662509, LOC102662730, LOC102663143, LOC102663520, LOC102663800, LOC102663839, LOC102663863, LOC102663871, LOC102663900, LOC102663919, LOC102663988, LOC102664043, LOC102664092, LOC102664172, LOC102664273, LOC102664743, LOC102664987, LOC102665158,
LOC102665964, LOC102666098, LOC102666504, LOC102666805, LOC102667260, LOC102667695, LOC102667885, LOC102667952, LOC102667965, LOC102667966, LOC102667972, LOC102668005, LOC102668893, LOC102668997, LOC102669415, LOC102669457, LOC102669963, LOC102670020, LOC102670183, LOC102670206, LOC102670208, LOC106794104, LOC106794110, LOC106794113, LOC106794152,
LOC106794186, LOC106794267, LOC106794811, LOC106795104, LOC106795122, LOC106795644, LOC106795758, LOC106796370, LOC106796450, LOC106797719, LOC106798064, LOC106798604, LOC106798640, LOC106798709, LOC106798869, LOC106799440, LOC106799497, LOC112997651, LOC112997654, LOC112997714, LOC112998553, LOC113000738, LOC121172617, LOC121172705, LOC121172853,
LOC121173213, LOC121173411, LOC121173585, LOC121173659, LOC121173820, LOC121174502, LOC121174789, LOC547479, LOC547802, LOC548026, N-56, OAS-TL3, OAS-TL6, OAS-TL7, SABATH1, SABATH2, SG-1-LIKE, SG-3, SG-4, SG-9, SGT2, SGT3, SIK1, SIK2, UGT1,
UGT2, UGT4, UGT7, UGT79A6, UGT8, WNK4, XET1, XTH1

Enzyme classification > EC_3 hydrolases (447):
LOC100800077 LOC100783543 LOC100797183 LOC100799987 glyma.18g065000 LOC100788863 LOC100809942 LOC100811625 LOC100787465 glyma.12g140700 LOC100820528 glyma.02g307000 LOC100817144 LOC100787135 LOC100776357 LOC100794870 LOC100801015 glyma.20g022300 glyma.03g018900 LOC100782385 glyma.u035900 glyma.07g121800 LOC100796669 LOC100786985 LOC100785079
LOC100784833 LOC100780628 LOC100802357 LOC100808714 LOC100778404 LOC100781958 LOC100811884 LOC100787941 LOC100811719 LOC100787212 LOC100804105 LOC100812594 LOC100500294 LOC100780572 LOC100808057 LOC100817127 glyma.13g158000 LOC100779064 glyma.08g228700 glyma.05g008300 LOC100813160 LOC100787480 LOC100782722 LOC100777503 glyma.10g016900
LOC100814387 glyma.02g132600 LOC100787980 glyma.11g207200 LOC100815468 ICHG LOC100797197 LOC100792006 LOC100778018 LOC100809047 LOC100798505 glyma.u013500 LOC100805981 LOC100783593 LOC100790277 LOC100792285 glyma.15g196200 LOC100811427 LOC100817108 glyma.14g044200 LOC547729 LOC100777533 LOC100784723 LOC100815184 LOC100788417
glyma.19g034800 LOC106798062 LOC100793335 LOC100776708 glyma.20g015300 LOC100816232 LOC100812639 glyma.18g129500 glyma.12g208200 LOC100806748 LOC100806804 glyma.10g144900 LOC100795377 LOC100801372 LOC100793088 LOC100797678 LOC100787190 LOC100818007 LOC102667009 LOC121173686 LOC100802518 LOC100809238 LOC100820085 LOC100786814 glyma.05g104500
LOC100500187 glyma.02g155700 LOC100799731 glyma.09g233100 LOC100786073 LOC100791997 LOC100781673 glyma.08g150300 LOC100814190 LOC547542 LOC100813623 glyma.19g109900 glyma.16g175800 LOC100806846 glyma.03g090900 glyma.20g057800 LOC100793620 LOC100796220 LOC100306541 LOC102669506 GS52 LOC100785590 LOC100808776 LOC100789056 LOC100789360
LOC100794916 LOC102663282 LOC100807153 glyma.09g024300 glyma.09g074600 LOC100812431 LOC113002394 LOC100790297 glyma.13g365600 LOC100775757 LOC100781451 glyma.10g245900 glyma.20g033400 LOC100803375 LOC100805382 LOC100801219 LOC102664938 LOC100807583 LOC100778981 LOC100786020 LOC100803135 glyma.07g176300 glyma.05g039700 LOC100815282 LOC100818703
LOC100775419 glyma.02g158400 LOC100785701 LOC100777498 glyma.20g014900 glyma.16g048800 glyma.12g222900 glyma.08g030000 LOC100794954 LOC100780473 LOC100780726 LOC100815268 LOC100777663 LOC100781407 LOC100789818 glyma.12g123000 glyma.05g158600 LOC100777247 LOC100795460 LOC100795684 LOC100801874 LOC100778954 LOC100783037 LOC100810484 glyma.07g205300
glyma.15g245500 LOC100781122 glyma.04g201600 LOC100808412 LOC100800910 glyma.16g151400 LOC100806041 glyma.14g152200 LOC100779447 glyma.16g113300 glyma.06g275200 LOC100527747 LOC100782500 LOC100777415 glyma.05g159100 LOC100781037 glyma.12g043800 LOC100782390 glyma.u016900 LOC100818820 LOC100775293 LOC100781899 LOC100500214 LOC100780293 glyma.15g221200
LOC100789503 LOC100782602 LOC100787834 LOC100527852 glyma.13g292900 LOC100816705 glyma.06g203000 LOC100801676 LOC100776338 LOC100814184 glyma.07g169900 LOC547822 glyma.18g098200 LOC100780069 LOC100816873 glyma.04g163900 LOC100809140 glyma.16g108000 LOC100783080 LOC100813194 LOC100780097 LOC100810568 glyma.04g067100 LOC100792911 glyma.13g075100
glyma.06g281400 LOC100794342 glyma.16g048100 LOC100785608 LOC100812681 glyma.02g172000 LOC547748 LOC100790394 glyma.20g162700 LOC100803406 LOC100818998 LOC100805782 LOC100777309 LOC100812836 glyma.13g075200 LOC100798834 LOC100794295 LOC100798010 LOC100812955 LOC100800172 glyma.11g157800 glyma.13g305300 P34 glyma.15g122100 LOC100815255
LOC100804122 LOC100792057 LOC100786789 glyma.07g174700 glyma.06g280900 LOC100802287 glyma.18g139800 LOC100817781 LOC100796414 LOC100778308 glyma.11g207600 LOC100777773 LOC100802250 LOC100783172 LOC100819716 LOC100819414 LOC100794098 LOC100809597 LOC100819470 glyma.12g120900 LOC100816548 LOC100791994 LOC100794884 glyma.08g191900 glyma.14g111000
glyma.13g332600 glyma.05g194900 glyma.15g151900 glyma.01g075000 glyma.12g131100 glyma.15g050100 LOC100799008 LOC100779642 glyma.11g094900 glyma.20g049900 LOC100787491 LOC100776826 PG7 LOC100785528 glyma.02g224700 glyma.03g095600 LOC100778836 LOC100783021 LOC732602 LOC100814719 glyma.14g149200 LOC100795453 glyma.15g083400 glyma.07g172400 LOC100792223
LOC100800324 LOC100784040 LOC100791121 LOC100797861 glyma.12g173000 glyma.09g021100 LOC100776827 HIUHase LOC100814740 LOC100802094 glyma.12g139500 glyma.09g123000 glyma.13g028800 LOC100800665 LOC100811467 glyma.12g130300 glyma.09g037200 LOC100776544 LOC100804477 glyma.18g137200 glyma.18g202200 LOC100781894 LOC100799275 glyma.06g282300 LOC100794318
LOC100780822 LOC100784002 LOC100803600 LOC100800383 glyma.06g042600 LOC100775292 glyma.02g281600 glyma.16g118000 glyma.12g179400 LOC100777941 LOC100783813 glyma.14g147700 glyma.20g071400 LOC100796552 LOC100802343 LOC100779556 glyma.u001900 LOC100798150 LOC100818529 glyma.05g085800 LOC106794108 LOC100785517 glyma.06g273900 LOC100803190 LOC100782664
LOC100305764 glyma.20g028800 LOC100801217 LOC100782679 LOC100809284 LOC100527076 LOC100778892 glyma.15g270900 LOC100794658 LOC100817309 glyma.15g142500 LOC100799660 glyma.03g137800 LOC100527794 LOC100790895 LOC100792870 LOC100802490 glyma.07g269400 LOC100807128 LOC100794467 LOC100306684 LOC100795474 LOC100785005 LOC100787940 glyma.13g080200
LOC100806968 LOC100801599 glyma.15g133800 glyma.08g116400 LOC106798700 LOC100793715 LOC100792135 LOC100786513 LOC100816170 LOC100787236 LOC112997693 LOC100809473 LOC100804818 LOC100776890 glyma.15g008400 LOC100813164 LOC100815300 LOC100785841 LOC100805263 glyma.11g129400 glyma.u016300 LOC100796322 LOC100801914 LOC100791187 glyma.12g104300
LOC100806362 glyma.20g028600 glyma.11g170600 LOC121174779 glyma.12g139300 glyma.04g218600 glyma.13g108900 LOC100806574 LOC100818948 LOC100811561 glyma.18g065400 LOC100527670 LOC100809979 LOC100801823 LOC106796506 LOC100819348 glyma.16g113600 glyma.14g147600 LOC106796220 LOC547543 glyma.03g095900 LOC100799905 LOC100776174 LOC100819195 LOC100815230
LOC100787511 LOC102666963 glyma.11g194400 LOC100780946 LOC100819117 glyma.05g119800 LOC100795651 LOC100781332 LOC100779166 glyma.14g191900 LOC100775918 LOC100527347 LOC100808155 LOC100817383 glyma.19g128000 LOC100802780 LOC100775219 glyma.12g054600 LOC100806123 LOC100797770 LOC100778763 LOC100809690

Enzyme classification > EC_4 lyases (52):
glyma.13g311100, LOC100804714, glyma.07g192800, LOC100786909, glyma.u032900, glyma.15g263300, LOC100781971, LOC100814368, LOC100803925, LOC100807985, LOC100798788, LOC100803331, TSB, LOC100810076, LOC100810992, LOC100818526, glyma.13g304800, LOC100783063, LOC100800539, LOC547752, LOC100789150, LOC100808153, LOC100802427, glyma.13g285100, glyma.09g101000,
glyma.12g139900, LOC100813217, glyma.19g156800, glyma.04g156700, LOC100811084, LOC100811302, LOC102664054, glyma.15g207600, LOC100812289, LOC100811906, LOC100788609, LOC100815025, glyma.20g248300, LOC100793036, LOC100783490, glyma.03g025100, LOC100806445, glyma.10g059100, LOC102664202, LOC100779634, glyma.05g097700, LOC100788851, LOC100787663, LOC100799009, LOC100802068,
LOC100778397, glyma.06g190700

Enzyme classification > EC_5 isomerases (18):
CYP45, CYP49, CYP50, CYP51, CYP55, CYP56, CYP59, CYP61, CYP62, glyma.01g044900, glyma.03g042000, glyma.06g004100, glyma.u024300, LOC100794734, LOC100804624, LOC100806389, LOC100818553, LOC100820155

Enzyme classification > EC_6 ligases (15):
- glyma.02g090400
- glyma.02g243900
- LOC100776379 (glutamine--tRNA ligase)
- LOC100779735 (long chain acyl-CoA synthetase 2)
- LOC100790068 (long chain acyl-CoA synthetase 2)
- LOC100790536 (long chain acyl-CoA synthetase 1)
- LOC100795926 (long chain acyl-CoA synthetase 2)
- LOC100803989 (DNA ligase 1)
- LOC100806645 (long chain acyl-CoA synthetase 2)
- LOC100807687 (long chain acyl-CoA synthetase 1)
- LOC100807875 (long chain acyl-CoA synthetase 4)
- LOC100811306 (long chain acyl-CoA synthetase 4)
- LOC100814965 (long chain acyl-CoA synthetase 4)
- LOC100816578 (long chain acyl-CoA synthetase 1)
- LOC100818394 (long chain acyl-CoA synthetase 1)

Identifier: 50
Child terms with annotated genes: Enzyme classification > EC_1 oxidoreductases (797); Enzyme classification > EC_2 transferases (1008); Enzyme classification > EC_3 hydrolases (447); Enzyme classification > EC_4 lyases (52); Enzyme classification > EC_5 isomerases (18); Enzyme classification > EC_6 ligases (15)
